Arachidonic acid metabolism in Fervidicoccus fontis (strain DSM 19380 / VKM B-2539 / Kam940)
Subsystem of Path2Models BMID000000142359, a genome-scale metabolic model of Fervidicoccus fontis (strain DSM 19380 / VKM B-2539 / Kam940). It holds 1 reaction and 1 gene.
The model assigns no subsystems; reactions are grouped by the KEGG pathway of their KEGG reaction, so a group may be only a fragment of its pathway. Arrows are two-way because the pipeline did not curate directions.

1. (5-Glutamyl)-peptide:amino-acid 5-glutamyltransferase (MNXR59551_i), EC 2.3.2.2
   H(+) + an L-amino acid + leukotriene C4 <=> 5-L-glutamyl amino acid + leukotriene D4  (intracellular)
   Genes: FFONT_RS00915 [FFONT_0189]